PpGpp biosynthesis in Escherichia coli CFT073

Class: Purine metabolism. Proteins placed by automatic annotation (unreviewed entries).

Sub-pathway: ppGpp from GDP
Step 1 of 1: guanosine-3',5'-bis(diphosphate) 3'-diphosphatase (EC 3.1.7.2). Genes: spoT (c4475, A0A0H2VCC8)
  guanosine 3',5'-bis(diphosphate) + H2O = GDP + diphosphate + H(+) [RHEA:14253]
